9597 (GEMsforTrophicLevels): Arginine and proline metabolism
Organism: Pan paniscus
99 reactions and 58 genes.

reaction | equation | compartment | EC | gene rule | PMID
HMR_3809 | citrulline + H+ + Pi ⇌ carbamoyl-phosphate + ornithine | mitochondria | 2.1.3.3 | OTC | 12788037, 893420
HMR_3807 | AKG + ornithine ⇌ glutamate + L-glutamate 5-semialdehyde | mitochondria | 2.6.1.13 | OAT | 11465067, 3816496, 6819292
HMR_3806 | glutamate + 2 H+ + NADH ⇌ H2O + L-glutamate 5-semialdehyde + NAD+ | mitochondria | 1.5.1.12 | ALDH4A1 | 1286669, 2211729
HMR_3820 | 1-pyrroline-5-carboxylate + H+ + H2O ⇌ L-glutamate 5-semialdehyde | mitochondria | 1.5.1.12 | ALDH4A1 | 1286669, 2211729, 8621661
HMR_3895 | ATP + glutamate → ADP + glutamyl-5-phosphate | mitochondria | 2.7.2.11 | ALDH18A1 | 10736367, 8761662
HMR_3897 | glutamyl-5-phosphate + H+ + NADPH → L-glutamate 5-semialdehyde + NADP+ + Pi | mitochondria | 1.2.1.41 | ALDH18A1 | 10736367, 8761662
HMR_8416 | acetyl-CoA + glutamate → CoA + H+ + N-acetyl-L-glutamate | mitochondria | - | NAGS | -
HMR_3816 | arginine + H2O → ornithine + urea | cytosol | 3.5.3.1 | ARG1 or ARG2 | 12055339, 3583682, 743206, 9144563
HMR_4212 | H+ + ornithine → CO2 + putrescine | cytosol | 4.1.1.17 | ODC1 | 10623504, 15670771, 6853503, 8608396
HMR_4075 | putrescine + S-adenosylmethioninamine → 5-methylthioadenosine + H+ + spermidine | cytosol | 2.5.1.16 | ENSPPAG00000038267 or SRM | 2730590, 3109311
HMR_5384 | 5-methylthioadenosine + Pi → adenine + methylthioribose-1p | cytosol | 2.4.2.28 | MTAP | 1903946, 415762, 5378381, 7732755
HMR_4077 | S-adenosylmethioninamine + spermidine → 5-methylthioadenosine + H+ + spermine | cytosol | 2.5.1.16, 2.5.1.22 | ENSPPAG00000032234 or ENSPPAG00000038267 or SRM | 2730590, 3109311
HMR_6929 | CoA + H+ + N1-acetylspermine ⇌ acetyl-CoA + spermine | cytosol | 2.3.1.57 | SAT1 or SAT2 | 10978316
HMR_6938 | CoA + H+ + N1-acetylspermidine ⇌ acetyl-CoA + spermidine | cytosol | 2.3.1.57 | SAT1 or SAT2 | 10978316
HMR_6940 | CoA + H+ + N8-acetylspermidine ⇌ acetyl-CoA + spermidine | cytosol | - | - | -
HMR_6956 | CoA + H+ + N1,N12-diacetylspermine ⇌ acetyl-CoA + N1-acetylspermine | cytosol | - | - | -
HMR_6960 | CoA + H+ + N1,N8-diacetylspermidine ⇌ acetyl-CoA + N1-acetylspermidine | cytosol | - | - | -
HMR_8603 | acetyl-CoA + putrescine → CoA + H+ + N-acetylputrescine | cytosol | 2.3.1.57 | SAT1 or SAT2 | -
HMR_8604 | H2O + N-acetylputrescine + O2 → H+ + H2O2 + N4-acetylaminobutanal + NH3 | cytosol | 1.4.3.4 | MAOA or MAOB or AOC1 or LOC100973737 or AOC2 | -
HMR_8605 | H2O + N4-acetylaminobutanal + NAD+ → 4-acetamidobutanoate + 2 H+ + NADH | cytosol | 1.2.1.3 | ALDH1B1 or ALDH2 or ALDH3A2 or ALDH9A1 | -
HMR_6961 | H2O + N1-acetylspermidine + O2 → acetamidopropanal + H2O2 + putrescine | cytosol | 1.5.3.13, 1.5.3.16 | PAOX or SMOX | 11454677, 9359869
HMR_8606 | H2O + O2 + putrescine → 4-aminobutanal + H+ + H2O2 + NH3 | cytosol | 1.4.3.22 | AOC1 or AOC2 | -
HMR_6958 | H2O + N1-acetylspermine + O2 → acetamidopropanal + H2O2 + spermidine | cytosol | 1.5.3.13, 1.5.3.16 | PAOX or SMOX | 11454677, 9359869
HMR_6941 | H2O + O2 + spermidine → H+ + H2O2 + NH3 + spermidine monoaldehyde 1 | cytosol | 1.4.3.6, 1.4.3.21, 1.4.3.22 | AOC1 or LOC100973737 or AOC2 | 10047787, 7040832
HMR_6947 | H2O + O2 + spermidine monoaldehyde 1 → H+ + H2O2 + NH3 + spermidine dialdehyde | cytosol | 1.4.3.6, 1.4.3.21, 1.4.3.22 | AOC1 or LOC100973737 or AOC2 | 7040832, 10047787
HMR_6953 | H2O + NAD+ + spermidine monoaldehyde 1 → 2 H+ + NADH + putreanine | cytosol | 1.2.1.- | ALDH8A1 or FAR1 or FAR2 | 7040832, 10047787
HMR_6944 | H2O + O2 + spermidine → H+ + H2O2 + NH3 + spermidine monoaldehyde 2 | cytosol | 1.4.3.6, 1.4.3.21, 1.4.3.22 | AOC1 or LOC100973737 or AOC2 | 7040832, 10047787
HMR_6950 | H2O + O2 + spermidine monoaldehyde 2 → H+ + H2O2 + NH3 + spermidine dialdehyde | cytosol | 1.4.3.6, 1.4.3.21, 1.4.3.22 | AOC1 or LOC100973737 or AOC2 | 10047787, 7040832
HMR_6954 | H2O + NAD+ + spermidine monoaldehyde 2 → 2 H+ + isoputreanine + NADH | cytosol | 1.2.1.- | ALDH8A1 or FAR1 or FAR2 | 7040832, 10047787
HMR_6965 | dehydrospermidine + H+ + NADH ⇌ NAD+ + spermidine | cytosol | 2.5.1.46 | DHPS | 9188485
HMR_6967 | 1,3-diaminopropane + deoxyhypusine ⇌ lysine + spermidine | cytosol | 2.5.1.46 | DHPS | 9188485
HMR_6931 | H2O + O2 + spermine → H+ + H2O2 + NH3 + spermine monoaldehyde | cytosol | 1.4.3.6, 1.4.3.21, 1.4.3.22 | AOC1 or LOC100973737 or AOC2 | 7040832, 10047787
HMR_6934 | H2O + O2 + spermine monoaldehyde → H+ + H2O2 + NH3 + spermine dialdehyde | cytosol | 1.4.3.6, 1.4.3.21, 1.4.3.22 | AOC1 or LOC100973737 or AOC2 | 10047787, 7040832
HMR_6973 | 2 H+ + NADH + spermic acid 1 ⇌ H2O + NAD+ + spermine monoaldehyde | cytosol | 1.2.1.- | ALDH8A1 or FAR1 or FAR2 | 10047787, 7040832
HMR_8425 | H2O + N-acetylornithine ⇌ acetate + ornithine | cytosol | 3.5.1.14 | ENSPPAG00000012360 | -
HMR_3832 | arginine + H2O → citrulline + H+ + NH3 | cytosol | 3.5.3.6 | - | -
HMR_3956 | CO2 + H2O → H+ + HCO3- | mitochondria | 4.2.1.1 | CA5A or CA5B | -
HMR_4073 | H+ + SAM → CO2 + S-adenosylmethioninamine | cytosol | 4.1.1.50 | AMD1 | 1764068
HMR_4190 | arginine + H+ + NADPH + O2 ⇌ H2O + N-(omega)-hydroxyarginine + NADP+ | cytosol | 1.14.13.39 | NOS2 or NOS3 or NOS1 | 11125020, 7515853
HMR_3993 | 2 N-(omega)-hydroxyarginine + NADPH + 2 O2 → 2 citrulline + H+ + 2 H2O + NADP+ + 2 NO | cytosol | 1.14.13.39 | NOS2 or NOS3 or NOS1 | -
HMR_4191 | arginine + H+ → agmatine + CO2 | mitochondria | 4.1.1.19 | AZIN2 | 10800966, 14738999
HMR_4424 | agmatine + H2O → putrescine + urea | mitochondria | 3.5.3.11 | AGMAT | 11804860, 14648699
L-Ornithine Carboxy-Lyase (Putrescine-Forming) | H+ + ornithine → CO2 + putrescine | extracellular | 4.1.1.17 | ODC1 | 10623504, 15670771, 6853503, 8608396
HMR_4423 | H2O + O2 + putrescine → 4-aminobutanal + H+ + H2O2 + NH3 | extracellular | 1.4.3.10, 1.4.3.6 | AOC1 or LOC100973737 or AOC2 | 12072962, 15795708, 17006978, 6403048
HMR_4583 | creatine + H+ + SAH ⇌ guanidinoacetate + SAM | cytosol | 2.1.1.2 | GAMT | 11165387, 12969151, 13192118, 15465786, 8547310
HMR_6932 | H2O + O2 + spermine → H+ + H2O2 + NH3 + spermine monoaldehyde | extracellular | 1.4.3.6, 1.4.3.21, 1.4.3.22 | AOC1 or LOC100973737 or AOC2 | 7040832, 10047787
HMR_6935 | H2O + O2 + spermine monoaldehyde → H+ + H2O2 + NH3 + spermine dialdehyde | extracellular | 1.4.3.6, 1.4.3.21, 1.4.3.22 | AOC1 or LOC100973737 or AOC2 | 10047787, 7040832
HMR_6942 | H2O + O2 + spermidine → H+ + H2O2 + NH3 + spermidine monoaldehyde 1 | extracellular | 1.4.3.6, 1.4.3.21, 1.4.3.22 | AOC1 or LOC100973737 or AOC2 | 10047787, 7040832
HMR_6948 | H2O + O2 + spermidine monoaldehyde 1 → H+ + H2O2 + NH3 + spermidine dialdehyde | extracellular | 1.4.3.6, 1.4.3.21, 1.4.3.22 | AOC1 or LOC100973737 or AOC2 | 7040832, 10047787
HMR_6945 | H2O + O2 + spermidine → H+ + H2O2 + NH3 + spermidine monoaldehyde 2 | extracellular | 1.4.3.6, 1.4.3.21, 1.4.3.22 | AOC1 or LOC100973737 or AOC2 | 7040832, 10047787
HMR_6951 | H2O + O2 + spermidine monoaldehyde 2 → H+ + H2O2 + NH3 + spermidine dialdehyde | extracellular | 1.4.3.6, 1.4.3.21, 1.4.3.22 | AOC1 or LOC100973737 or AOC2 | 10047787, 7040832
HMR_6955 | 1-pyrroline + H2O ⇌ 4-aminobutanal | mitochondria | 2.6.1.82 | - | 7040832, 10047787
HMR_4605 | 4-aminobutanal + H2O + NADP+ → 4-aminobutyrate + 2 H+ + NADPH | mitochondria | 1.2.1.3 | ALDH1B1 or ALDH2 or ALDH3A2 or ALDH9A1 | 10467734, 11790142, 4817964, 8155713, 8645224, 8786138
HMR_6957 | CoA + H+ + N1,N12-diacetylspermine ⇌ acetyl-CoA + N1-acetylspermine | peroxisome | - | - | -
HMR_6930 | CoA + H+ + N1-acetylspermine ⇌ acetyl-CoA + spermine | peroxisome | 2.3.1.57 | SAT1 or SAT2 | 10978316
HMR_6939 | CoA + H+ + N1-acetylspermidine ⇌ acetyl-CoA + spermidine | peroxisome | 2.3.1.57 | SAT1 or SAT2 | 10978316
HMR_6943 | H2O + O2 + spermidine → H+ + H2O2 + NH3 + spermidine monoaldehyde 1 | peroxisome | 1.4.3.6, 1.4.3.21, 1.4.3.22 | AOC1 or LOC100973737 or AOC2 | 10047787, 7040832
HMR_6949 | H2O + O2 + spermidine monoaldehyde 1 → H+ + H2O2 + NH3 + spermidine dialdehyde | peroxisome | 1.4.3.6, 1.4.3.21, 1.4.3.22 | AOC1 or LOC100973737 or AOC2 | 7040832, 10047787
HMR_6946 | H2O + O2 + spermidine → H+ + H2O2 + NH3 + spermidine monoaldehyde 2 | peroxisome | 1.4.3.6, 1.4.3.21, 1.4.3.22 | AOC1 or LOC100973737 or AOC2 | 7040832, 10047787
HMR_6952 | H2O + O2 + spermidine monoaldehyde 2 → H+ + H2O2 + NH3 + spermidine dialdehyde | peroxisome | 1.4.3.6, 1.4.3.21, 1.4.3.22 | AOC1 or LOC100973737 or AOC2 | 10047787, 7040832
HMR_6933 | H2O + O2 + spermine → H+ + H2O2 + NH3 + spermine monoaldehyde | peroxisome | 1.4.3.6, 1.4.3.21, 1.4.3.22 | AOC1 or LOC100973737 or AOC2 | 7040832, 10047787
HMR_6936 | H2O + O2 + spermine monoaldehyde → H+ + H2O2 + NH3 + spermine dialdehyde | peroxisome | 1.4.3.6, 1.4.3.21, 1.4.3.22 | AOC1 or LOC100973737 or AOC2 | 10047787, 7040832
HMR_6959 | H2O + N1-acetylspermine + O2 → acetamidopropanal + H2O2 + spermidine | peroxisome | 1.5.3.13, 1.5.3.16 | PAOX or SMOX | 11454677, 9359869
HMR_6963 | H2O + N1,N12-diacetylspermine + O2 → acetamidopropanal + H2O2 + N1-acetylspermidine | cytosol | 1.5.3.13, 1.5.3.16 | PAOX or SMOX | 11454677, 9359869
HMR_6964 | H2O + N1,N12-diacetylspermine + O2 → acetamidopropanal + H2O2 + N1-acetylspermidine | peroxisome | 1.5.3.13, 1.5.3.16 | PAOX or SMOX | 11454677, 9359869
HMR_6962 | H2O + N1-acetylspermidine + O2 → acetamidopropanal + H2O2 + putrescine | peroxisome | 1.5.3.13, 1.5.3.16 | PAOX or SMOX | 11454677, 9359869
HMR_6966 | 1,3-diaminopropane + 1-pyrroline ⇌ dehydrospermidine | cytosol | 2.5.1.46 | DHPS | 9188485
HMR_8426 | arginine + H2O → ornithine + urea | mitochondria | 3.5.3.1 | ARG1 or ARG2 | -
HMR_8427 | ADP + creatine-phosphate + H+ ⇌ ATP + creatine | mitochondria | 2.7.3.2 | ENSPPAG00000000575 or CKB or CKM or CKMT2 | -
HMR_8431 | creatine-phosphate → creatinine + Pi | cytosol | - | - | -
HMR_8432 | FAD + sarcosine + THF → 5,10-methylene-THF + FADH2 + glycine | mitochondria | 1.5.8.3 | SARDH | -
HMR_8608 | D-proline + O2 → 1-pyrroline-2-carboxylate + H+ + H2O2 | cytosol | 1.4.3.3 | ENSPPAG00000016888 or DAO | -
2, 3-Diketo-5-Methylthio-1-Phosphopentane Degradation Reaction | 2,3-diketo-5-methylthiopentyl-1-phosphate + H2O + O2 → 4-methylthio-2-oxobutanoic acid + formate + 2 H+ + Pi | cytosol | - | - | 2543672
HMR_8607 | 4-methylthio-2-oxobutanoic acid + glutamine + 2 H+ → glutamate + methionine | cytosol | - | - | -
D-Proline Oxidase, Perixosomal | O2 + D-proline → H+ + H2O2 + 1-pyrroline-2-carboxylate | peroxisome | 1.4.3.3 | ENSPPAG00000016888 or DAO | 16141519
N4-Acetylaminobutanal:NAD+ Oxidoreductase, Mitochondrial | H2O + NAD+ + N4-acetylaminobutanal → 2 H+ + NADH + 4-acetamidobutanoate | mitochondria | 1.5.1.12 | ALDH1B1 or ALDH4A1 or ALDH2 | -
L-Proline, 2-Oxoglutarate:Oxygen Oxidoreductase (4-Hydroxylating), Endoplasmatic Reticulum | O2 + AKG + proline → CO2 + succinate + trans-4-hydroxy-L-proline | endoplasmic reticulum | 1.14.11.2 | (P4HA1 and P4HB) or (P4HA2 and P4HB) | 12714038, 2543975, 3034602
L-Arginine, NADPH:Oxygen Oxidoreductase (Nitric-Oxide-Forming) | arginine + 2 NADPH + 2 O2 → citrulline + 2 H2O + 2 NADP+ + NO | cytosol | 1.14.13.39 | NOS2 or NOS3 or NOS1 | 11125020, 7515853
L-Erythro-4-Hydroxyglutamate:2-Oxoglutarate Aminotransferase | AKG + L-erythro-4-hydroxyglutamate → glutamate + 4-hydroxy-2-oxoglutarate | cytosol | 2.6.1.1 | GOT1 | 13948827
HMR_3819 | 1-pyrroline-5-carboxylate + H+ + H2O ⇌ L-glutamate 5-semialdehyde | cytosol | 1.5.1.12 | ALDH4A1 | -
HMR_3833 | 1-pyrroline-5-carboxylate + 2 H+ + NADPH → NADP+ + proline | cytosol | 1.5.1.2 | PYCR3 or PYCR2 or LOC100969502 or PYCR1 | 12514185, 2722838, 3768405, 6250440
HMR_4776 | AKG + O2 + proline → CO2 + succinate + trans-4-hydroxy-L-proline | cytosol | 1.14.11.2 | P4HA2 or P4HA1 or P4HA3 | -
HMR_4778 | NAD+ + trans-4-hydroxy-L-proline → 2 H+ + L-1-pyrroline-3-hydroxy-5-carboxylate + NADH | cytosol | 1.5.1.2 | PYCR3 or PYCR2 or LOC100969502 or PYCR1 | 12514185, 3768405, 6250440, 675382
HMR_4780 | NADP+ + trans-4-hydroxy-L-proline → 2 H+ + L-1-pyrroline-3-hydroxy-5-carboxylate + NADPH | cytosol | 1.5.1.2 | PYCR3 or PYCR2 or LOC100969502 or PYCR1 | 12514185, 3768405, 6250440, 675382
HMR_8610 | FAD + proline → 1-pyrroline-5-carboxylate + FADH2 + H+ | cytosol | 1.5.99.8 | PRODH2 | -
HMR_3835 | 1-pyrroline-5-carboxylate + 2 H+ + NADH → NAD+ + proline | cytosol | 1.5.1.2 | PYCR3 or PYCR2 or LOC100969502 or PYCR1 | 12376638, 12514185, 16730026, 3768405, 6250440, 9003320
HMR_3837 | 1-pyrroline-5-carboxylate + 2 H+ + NADH → NAD+ + proline | mitochondria | 1.5.1.2 | PYCR3 or PYCR2 or LOC100969502 or PYCR1 | -
HMR_3838 | 1-pyrroline-5-carboxylate + H+ + ubiquinol ⇌ proline + ubiquinone | mitochondria | 1.5.99.8 | PRODH2 or ENSPPAG00000039167 | 18506409
L-Proline, 2-Oxoglutarate:Oxygen Oxidoreductase (4-Hydroxylating) | AKG + O2 + proline → CO2 + succinate + trans-4-hydroxy-L-proline | mitochondria | 1.14.11.2 | P4HA2 or P4HA1 or P4HA3 | -
HMR_4779 | NAD+ + trans-4-hydroxy-L-proline → 2 H+ + L-1-pyrroline-3-hydroxy-5-carboxylate + NADH | mitochondria | 1.5.1.2 | PYCR3 or PYCR2 or LOC100969502 or PYCR1 | 12514185, 3768405, 6250440, 675382
HMR_4784 | 2 H2O + L-1-pyrroline-3-hydroxy-5-carboxylate + NAD+ → H+ + L-erythro-4-hydroxyglutamate + NADH | mitochondria | 1.5.1.12 | ALDH4A1 | 1286669, 15535970, 2211729
HMR_4786 | AKG + L-erythro-4-hydroxyglutamate → 4-hydroxy-2-oxoglutarate + glutamate | mitochondria | 2.6.1.1, 2.6.1.23 | GOT1 or GOT2 | -
HMR_8097 | 2 H+ + L-erythro-4-hydroxyglutamate + NADH ⇌ H2O + L-4-hydroxyglutamate semialdehyde + NAD+ | mitochondria | 1.5.1.12 | ALDH4A1 | -
HMR_8096 | H+ + H2O + L-1-pyrroline-3-hydroxy-5-carboxylate ⇌ L-4-hydroxyglutamate semialdehyde | mitochondria | 1.5.1.12 | ALDH4A1 | -
HMR_8098 | L-erythro-4-hydroxyglutamate + OAA → 4-hydroxy-2-oxoglutarate + aspartate | mitochondria | 2.6.1.21 | GOT2 | -
HMR_4785 | 2 H2O + L-1-pyrroline-3-hydroxy-5-carboxylate + NADP+ → H+ + L-erythro-4-hydroxyglutamate + NADPH | mitochondria | 1.5.1.12 | ALDH4A1 | 1286669, 2211729
HMR_4781 | NADP+ + trans-4-hydroxy-L-proline → 2 H+ + L-1-pyrroline-3-hydroxy-5-carboxylate + NADPH | mitochondria | 1.5.1.2 | PYCR3 or PYCR2 or LOC100969502 or PYCR1 | 12514185, 3768405, 6250440, 675382
HMR_8611 | FAD + proline → 1-pyrroline-5-carboxylate + FADH2 + H+ | mitochondria | 1.5.99.8 | PRODH2 or ENSPPAG00000039167 | -
HMR_8609 | 1-pyrroline-5-carboxylate + 2 H+ + NADPH → NADP+ + proline | mitochondria | 1.5.1.2 | PYCR3 or PYCR2 or LOC100969502 or PYCR1 | -

Genes: ALDH4A1, OAT, OTC, ARG1, ARG2, PYCR3, PYCR2, LOC100969502, PYCR1, PRODH2, ENSPPAG00000039167, ALDH18A1, CA5A, CA5B, NOS2, NOS3, NOS1, AMD1, ENSPPAG00000038267, SRM, ENSPPAG00000032234, AZIN2, ODC1, AOC1, LOC100973737, AOC2, AGMAT, GAMT, ALDH1B1, ALDH2, ALDH3A2, ALDH9A1, P4HA2, P4HA1, P4HA3, GOT1, GOT2, MTAP, SAT1, SAT2, ALDH8A1, FAR1, FAR2, PAOX, SMOX, DHPS, NAGS, ENSPPAG00000012360, ENSPPAG00000000575, CKB, CKM, CKMT2, SARDH, MAOA, MAOB, ENSPPAG00000016888, DAO, P4HB